ethanol degradation II

Organism: Panicum virgatum
Source: SwitchgrassCyc enzyme list, placed on PMN pathways by enzyme name (computationally predicted pathway/genome database)

Identifier: PWY66-21
Pathway class: Ethanol Degradation
Evidence in the reference record: computational

Summary (from the reference record of this pathway):
Trees, unlike herbaceous and lower plants, seem to have constitutively high levels of alcohol dehydrogenase activity in their leaves. Ethanol, the substrate for this enzyme, has been detected in the xylem sap of poplar [PMID 16666209], and ethanol levels in the transpiration stream may rise after fermentation occurs in flooded roots. Trees may use alcohol dehydrogenase-dependent oxidative ethanol degradation to recover the carbon and energy that are invested in ethanol production [PMID 12231807]. There is good evidence for the existence of this pathway in poplar. First of all, when radiolabeled ethanol is applied to exised leaves, labeled acetate is produced [PMID 12231807]. This could be achieved using alcohol dehydrogenase (depicted in this pathway) or catalase as shown in ethanol degradation IV. Alcohol dehydrogenase activity can be detected in poplar leaves, stems, and roots [PMID 16665586, 16666209], indicating that this version of the pathway is likely to exist. In humans, this ethanol degradation pathway begins with conversion of ethanol to acetaldehyde by cytosolic alcohol dehydrogenase. The resulting acetaldehyde passes into the mitochondrial compartment where it is converted to acetate (by mitochondrial aldehyde dehydrogenase).. Plants have both cytosolic and mitochondrial aldehyde dehydrogenases [PMID 16656475] and it is not clear what subcellular movements of intermediate compounds occur in poplar. Experimental support for the last step in this pathway has also been obtained. Labeled TCA cycle intermediates can be identified during ethanol feeding experiments, which is consistent with the labeled acetate being converted to acetyl-CoA and then fed into primary metabolism [PMID 12231807]. Four distinct human ethanol degradation pathways have been described - three oxidative pathways and one nonoxidative pathway (see MetaCyc). The exact set of ethanol degradation mechanisms present in poplar trees have not yet been determined.

Steps:
1. ethanol + NAD+ <=> acetaldehyde + NADH + H+ (EC 1.1.1.1; ALCOHOL-DEHYDROG-RXN)
   enzyme: alcohol dehydrogenase, encoded by Pavir.9NG816500, Pavir.9NG815900, Pavir.8KG167000, Pavir.8KG093100, Pavir.8KG167200, Pavir.1NG560000, Pavir.1NG366300, Pavir.5NG256681, Pavir.2KG548700, Pavir.9KG646100, Pavir.9KG646300, Pavir.9KG271000, Pavir.9KG645900, Pavir.9KG646000, Pavir.9KG271100, Pavir.1KG541500, Pavir.1KG406200, Pavir.9NG358900, Pavir.9NG816600, Pavir.8NG246300, Pavir.2NG594300, Pavir.8NG245900, Pavir.9NG296400, Pavir.9NG816700, Pavir.9NG358914, Pavir.9NG816100
2. acetaldehyde + H2O + NAD+ => acetate + NADH + 2 H+ (EC 1.2.1.3; RXN66-3)
   no enzyme is linked to this step in the database
3. coenzyme A + acetate + ATP <=> acetyl-CoA + diphosphate + AMP (EC 6.2.1.1; ACETATE--COA-LIGASE-RXN)
   enzyme: acetyl-CoA synthetase (AMP-forming), encoded by Pavir.7KG120975, Pavir.1NG277300, Pavir.2KG309100, Pavir.9KG406583, Pavir.9KG466500, Pavir.9KG466300, Pavir.1KG312000, Pavir.7NG123900, Pavir.2NG330400, Pavir.9NG066137, Pavir.9NG677900

Genes (37): Pavir.9NG816500, Pavir.9NG815900, Pavir.8KG167000, Pavir.8KG093100, Pavir.8KG167200, Pavir.1NG560000, Pavir.1NG366300, Pavir.5NG256681, Pavir.2KG548700, Pavir.9KG646100, Pavir.9KG646300, Pavir.9KG271000, Pavir.9KG645900, Pavir.9KG646000, Pavir.9KG271100, Pavir.1KG541500, Pavir.1KG406200, Pavir.9NG358900, Pavir.9NG816600, Pavir.8NG246300, Pavir.2NG594300, Pavir.8NG245900, Pavir.9NG296400, Pavir.9NG816700, Pavir.9NG358914, Pavir.9NG816100, Pavir.7KG120975, Pavir.1NG277300, Pavir.2KG309100, Pavir.9KG406583, Pavir.9KG466500, Pavir.9KG466300, Pavir.1KG312000, Pavir.7NG123900, Pavir.2NG330400, Pavir.9NG066137, Pavir.9NG677900
